A KEGG organism pathway
Organism: Providencia lanzhouensis (Prokaryotes > Bacteria > Enterobacteria > Providencia)
The steps and any description are KEGG's general ones. This genome's genes are matched to them by orthology.

[Reactions]
* UDP-N-acetyl-alpha-D-glucosamine => UDP-N-acetyl-3-(1-carboxyvinyl)-D-glucosamine. Phosphoenolpyruvate + UDP-N-acetyl-alpha-D-glucosamine <=> UDP-N-acetyl-3-(1-carboxyvinyl)-D-glucosamine + Orthophosphate (R00660, EC 2.5.1.7). Catalysed by UDP-N-acetylglucosamine 1-carboxyvinyltransferase: murA (ACIH2S_16180).
* UDP-N-acetyl-3-(1-carboxyvinyl)-D-glucosamine => UDP-N-acetylmuramate. UDP-N-acetylmuramate + NAD+ <=> UDP-N-acetyl-3-(1-carboxyvinyl)-D-glucosamine + NADH + H+ (R03191, EC 1.3.1.98). Catalysed by UDP-N-acetylmuramate dehydrogenase: murB (ACIH2S_18735).
* UDP-N-acetylmuramate => UDP-N-acetylmuramoyl-L-alanine. ATP + UDP-N-acetylmuramate + L-Alanine <=> ADP + Orthophosphate + UDP-N-acetylmuramoyl-L-alanine (R03193, EC 6.3.2.8). Catalysed by UDP-N-acetylmuramate--alanine ligase: murC (ACIH2S_14070).
* UDP-N-acetylmuramoyl-L-alanine => UDP-N-acetylmuramoyl-L-alanyl-D-glutamate. ATP + UDP-N-acetylmuramoyl-L-alanine + D-Glutamate <=> ADP + Orthophosphate + UDP-N-acetylmuramoyl-L-alanyl-D-glutamate (R02783, EC 6.3.2.9). Catalysed by UDP-N-acetylmuramoylalanine--D-glutamate ligase: murD (ACIH2S_14085).
* UDP-N-acetylmuramoyl-L-alanyl-gamma-D-glutamyl-L-lysine + D-Alanyl-D-alanine => UDPMurNAc(oyl-L-Ala-D-gamma-Glu-L-Lys-D-Ala-D-Ala). ATP + UDP-N-acetylmuramoyl-L-alanyl-gamma-D-glutamyl-L-lysine + D-Alanyl-D-alanine <=> ADP + Orthophosphate + UDPMurNAc(oyl-L-Ala-D-gamma-Glu-L-Lys-D-Ala-D-Ala) (R04573, EC 6.3.2.10). Catalysed by UDP-N-acetylmuramoyl-tripeptide--D-alanyl-D-alanine ligase: murF (ACIH2S_14095).
* UDPMurNAc(oyl-L-Ala-D-gamma-Glu-L-Lys-D-Ala-D-Ala) + di-trans,poly-cis-Undecaprenyl phosphate => MurAc(oyl-L-Ala-D-gamma-Glu-L-Lys-D-Ala-D-Ala)-diphospho-undecaprenol. UDPMurNAc(oyl-L-Ala-D-gamma-Glu-L-Lys-D-Ala-D-Ala) + di-trans,poly-cis-Undecaprenyl phosphate <=> UMP + MurAc(oyl-L-Ala-D-gamma-Glu-L-Lys-D-Ala-D-Ala)-diphospho-undecaprenol (R05629, EC 2.7.8.13). Catalysed by phospho-N-acetylmuramoyl-pentapeptide-transferase: mraY (ACIH2S_14090).
* MurAc(oyl-L-Ala-D-gamma-Glu-L-Lys-D-Ala-D-Ala)-diphospho-undecaprenol => Undecaprenyl-diphospho-N-acetylmuramoyl-(N-acetylglucosamine)-L-alanyl-gamma-D-glutamyl-L-lysyl-D-alanyl-D-alanine. MurAc(oyl-L-Ala-D-gamma-Glu-L-Lys-D-Ala-D-Ala)-diphospho-undecaprenol + UDP-N-acetyl-alpha-D-glucosamine <=> Undecaprenyl-diphospho-N-acetylmuramoyl-(N-acetylglucosamine)-L-alanyl-gamma-D-glutamyl-L-lysyl-D-alanyl-D-alanine + UDP (R05662, EC 2.4.1.227). Catalysed by UDP-N-acetylglucosamine--N-acetylmuramyl-(pentapeptide) pyrophosphoryl-undecaprenol N-acetylglucosamine transferase: murG (ACIH2S_14075).
* UDP-N-acetylmuramoyl-L-alanyl-D-glutamate => UDP-N-acetylmuramoyl-L-alanyl-gamma-D-glutamyl-meso-2,6-diaminopimelate. ATP + UDP-N-acetylmuramoyl-L-alanyl-D-glutamate + meso-2,6-Diaminoheptanedioate <=> ADP + Orthophosphate + UDP-N-acetylmuramoyl-L-alanyl-gamma-D-glutamyl-meso-2,6-diaminopimelate (R02788, EC 6.3.2.13). Catalysed by UDP-N-acetylmuramoyl-L-alanyl-D-glutamate--2,6-diaminopimelate ligase: murE (ACIH2S_14100).
* UDP-N-acetylmuramoyl-L-alanyl-gamma-D-glutamyl-meso-2,6-diaminopimelate + D-Alanyl-D-alanine => UDP-N-acetylmuramoyl-L-alanyl-D-glutamyl-6-carboxy-L-lysyl-D-alanyl-D-alanine. ATP + UDP-N-acetylmuramoyl-L-alanyl-gamma-D-glutamyl-meso-2,6-diaminopimelate + D-Alanyl-D-alanine <=> ADP + Orthophosphate + UDP-N-acetylmuramoyl-L-alanyl-D-glutamyl-6-carboxy-L-lysyl-D-alanyl-D-alanine (R04617, EC 6.3.2.10). Catalysed by UDP-N-acetylmuramoyl-tripeptide--D-alanyl-D-alanine ligase: murF.
* UDP-N-acetylmuramoyl-L-alanyl-D-glutamyl-6-carboxy-L-lysyl-D-alanyl-D-alanine + di-trans,poly-cis-Undecaprenyl phosphate => Undecaprenyl-diphospho-N-acetylmuramoyl-L-alanyl-D-glutamyl-meso-2,6-diaminopimeloyl-D-alanyl-D-alanine. UDP-N-acetylmuramoyl-L-alanyl-D-glutamyl-6-carboxy-L-lysyl-D-alanyl-D-alanine + di-trans,poly-cis-Undecaprenyl phosphate <=> UMP + Undecaprenyl-diphospho-N-acetylmuramoyl-L-alanyl-D-glutamyl-meso-2,6-diaminopimeloyl-D-alanyl-D-alanine (R05630, EC 2.7.8.13). Catalysed by phospho-N-acetylmuramoyl-pentapeptide-transferase: mraY.
* Undecaprenyl-diphospho-N-acetylmuramoyl-L-alanyl-D-glutamyl-meso-2,6-diaminopimeloyl-D-alanyl-D-alanine => Undecaprenyl-diphospho-N-acetylmuramoyl-(N-acetylglucosamine)-L-alanyl-D-glutamyl-meso-2,6-diaminopimeloyl-D-alanyl-D-alanine. Undecaprenyl-diphospho-N-acetylmuramoyl-L-alanyl-D-glutamyl-meso-2,6-diaminopimeloyl-D-alanyl-D-alanine + UDP-N-acetyl-alpha-D-glucosamine <=> Undecaprenyl-diphospho-N-acetylmuramoyl-(N-acetylglucosamine)-L-alanyl-D-glutamyl-meso-2,6-diaminopimeloyl-D-alanyl-D-alanine + UDP (R05032, EC 2.4.1.227). Catalysed by UDP-N-acetylglucosamine--N-acetylmuramyl-(pentapeptide) pyrophosphoryl-undecaprenol N-acetylglucosamine transferase: murG.
* UDP-N-acetyl-3-(1-carboxyvinyl)-D-glucosamine => UDP-N-acetylmuramate. UDP-N-acetylmuramate + NADP+ <=> UDP-N-acetyl-3-(1-carboxyvinyl)-D-glucosamine + NADPH + H+ (R03192, EC 1.3.1.98). Catalysed by UDP-N-acetylmuramate dehydrogenase: murB.
* D-Alanine <=> D-Alanyl-D-alanine. ATP + 2 D-Alanine <=> ADP + Orthophosphate + D-Alanyl-D-alanine (R01150, EC 6.3.2.4). Catalysed by D-alanine-D-alanine ligase: ddlA (ACIH2S_09365), ACIH2S_14065.
* trans,trans-Farnesyl diphosphate => di-trans,poly-cis-Undecaprenyl diphosphate. trans,trans-Farnesyl diphosphate + 8 Isopentenyl diphosphate <=> di-trans,poly-cis-Undecaprenyl diphosphate + 8 Diphosphate (R06447, EC 2.5.1.31). Catalysed by undecaprenyl diphosphate synthase: uppS (ACIH2S_15390).
* di-trans,poly-cis-Undecaprenyl diphosphate => di-trans,poly-cis-Undecaprenyl phosphate. di-trans,poly-cis-Undecaprenyl diphosphate + H2O <=> di-trans,poly-cis-Undecaprenyl phosphate + Orthophosphate (R05627, EC 3.6.1.27). Catalysed by undecaprenyl-diphosphatase: ybjG (ACIH2S_05900).

[Other genes on the map]
* mtgA (ACIH2S_16120): (GenBank) monofunctional biosynthetic peptidoglycan transglycosylase [K03814; EC 2.4.99.28]
* mrcA (ACIH2S_00460): (GenBank) peptidoglycan glycosyltransferase/peptidoglycan DD-transpeptidase MrcA [K05366; EC 2.4.99.28, 3.4.16.4]
* mrcB (ACIH2S_14825): (GenBank) bifunctional glycosyl transferase/transpeptidase [K05365; EC 2.4.99.28, 3.4.16.4]
* pbpC (ACIH2S_12715): (GenBank) peptidoglycan glycosyltransferase PbpC [K05367; EC 2.4.99.28]
* ftsW (ACIH2S_14080): (GenBank) cell division protein FtsW [K03588; EC 2.4.99.28]
* mrdB (ACIH2S_05015): (GenBank) peptidoglycan glycosyltransferase MrdB [K05837; EC 2.4.99.28]
* mrdA (ACIH2S_05020): (GenBank) peptidoglycan DD-transpeptidase MrdA [K05515; EC 3.4.16.4]
* ftsI (ACIH2S_14105): (GenBank) peptidoglycan glycosyltransferase FtsI [K03587; EC 3.4.16.4]
* dacA (ACIH2S_05005): (GenBank) D-alanyl-D-alanine carboxypeptidase DacA [K07258; EC 3.4.16.4]
* ACIH2S_05880: serine hydrolase [K07258; EC 3.4.16.4]
* dacB (ACIH2S_17850): (GenBank) serine-type D-Ala-D-Ala carboxypeptidase [K07259; EC 3.4.16.4, 3.4.21.-]

The pathway described above: Peptidoglycan biosynthesis - Providencia lanzhouensis
KEGG pathway plaz00550
Class: Metabolism > Glycan biosynthesis and metabolism
